Pathway: Glycolysis / Gluconeogenesis - Amphimedon queenslandica (sponge)
KEGG pathway aqu00010
Organism: Amphimedon queenslandica (sponge) (Eukaryotes > Animals > other Metazoa > Poriferans)
The steps and any description are KEGG's general ones. This genome's genes are matched to them by orthology.
Class: Metabolism > Carbohydrate metabolism

## Pyruvate oxidation, pyruvate => acetyl-CoA (module M00307, complete in this genome)
(1) Pyruvate + Thiamin diphosphate => 2-(alpha-Hydroxyethyl)thiamine diphosphate. Pyruvate + Thiamin diphosphate <=> 2-(alpha-Hydroxyethyl)thiamine diphosphate + CO2 (R00014, EC 1.2.4.1). Catalysed by pyruvate dehydrogenase E1 component subunit alpha: 100631462; pyruvate dehydrogenase E1 component subunit beta: 100631470.
(2) 2-(alpha-Hydroxyethyl)thiamine diphosphate + Enzyme N6-(lipoyl)lysine <=> [Dihydrolipoyllysine-residue acetyltransferase] S-acetyldihydrolipoyllysine + Thiamin diphosphate (R03270, EC 1.2.4.1). Catalysed by pyruvate dehydrogenase E1 component subunit alpha: 100631462; pyruvate dehydrogenase E1 component subunit beta: 100631470.
(3) [Dihydrolipoyllysine-residue acetyltransferase] S-acetyldihydrolipoyllysine <=> Acetyl-CoA + Enzyme N6-(dihydrolipoyl)lysine. Acetyl-CoA + Enzyme N6-(dihydrolipoyl)lysine <=> CoA + [Dihydrolipoyllysine-residue acetyltransferase] S-acetyldihydrolipoyllysine (R02569, EC 2.3.1.12). Catalysed by pyruvate dehydrogenase E2 component (dihydrolipoyllysine-residue acetyltransferase): 100634474.
- Alternative to steps 1-3: Pyruvate => Acetyl-CoA. Pyruvate + CoA + NAD+ <=> Acetyl-CoA + CO2 + NADH + H+ (R00209, EC 1.2.1.104). Catalysed by pyruvate dehydrogenase E1 component subunit alpha: 100631462; pyruvate dehydrogenase E1 component subunit beta: 100631470; dihydrolipoyl dehydrogenase: 100640270; pyruvate dehydrogenase E2 component (dihydrolipoyllysine-residue acetyltransferase): 100634474.
(4) Enzyme N6-(dihydrolipoyl)lysine <=> Enzyme N6-(lipoyl)lysine. Enzyme N6-(dihydrolipoyl)lysine + NAD+ <=> Enzyme N6-(lipoyl)lysine + NADH + H+ (R07618, EC 1.8.1.4). Catalysed by dihydrolipoyl dehydrogenase: 100640270.

## Glycolysis (Embden-Meyerhof pathway), glucose => pyruvate (module M00001, partly present)
(1) alpha-D-Glucose => alpha-D-Glucose 6-phosphate. ATP + alpha-D-Glucose <=> ADP + alpha-D-Glucose 6-phosphate (R01786, EC 2.7.1.1). Catalysed by hexokinase: 100639704. Alternatively: alpha-D-Glucose + ADP <=> alpha-D-Glucose 6-phosphate + AMP (R09085, EC 2.7.1.147). Catalysed by ADP-dependent glucokinase: 100635428, 100640936.
(2) alpha-D-Glucose 6-phosphate <=> D-Fructose 6-phosphate (R13199, EC 5.3.1.9). Catalysed by glucose-6-phosphate isomerase: 100636863.
(3) D-Fructose 6-phosphate => D-Fructose 1,6-bisphosphate. ATP + D-Fructose 6-phosphate <=> ADP + D-Fructose 1,6-bisphosphate (R00756, EC 2.7.1.11). Catalysed by 6-phosphofructokinase 1: 100634020.
(4) D-Fructose 1,6-bisphosphate <=> Glycerone phosphate + D-Glyceraldehyde 3-phosphate (R01068, EC 4.1.2.13). Catalysed by fructose-bisphosphate aldolase, class I: 100631718, 100640992.
(5) Glycerone phosphate <=> D-Glyceraldehyde 3-phosphate. D-Glyceraldehyde 3-phosphate <=> Glycerone phosphate (R01015, EC 5.3.1.1). Catalysed by triosephosphate isomerase (TIM): 100631697, 100633223.
(6) D-Glyceraldehyde 3-phosphate <=> 3-Phospho-D-glyceroyl phosphate. Reaction R01061 or R01063. No gene is listed for this step.
(7) 3-Phospho-D-glyceroyl phosphate <=> 3-Phospho-D-glycerate. ATP + 3-Phospho-D-glycerate <=> ADP + 3-Phospho-D-glyceroyl phosphate (R01512, EC 2.7.2.3). Catalysed by phosphoglycerate kinase: 100638159.
(8) 3-Phospho-D-glycerate <=> 2-Phospho-D-glycerate. 2-Phospho-D-glycerate <=> 3-Phospho-D-glycerate (R01518, EC 5.4.2.12). Catalysed by 2,3-bisphosphoglycerate-independent phosphoglycerate mutase: 100632232.
(9) 2-Phospho-D-glycerate <=> Phosphoenolpyruvate. 2-Phospho-D-glycerate <=> Phosphoenolpyruvate + H2O (R00658, EC 4.2.1.11). Catalysed by enolase 1/2/3: 100633963; enolase 4: 100637575.
(10) Phosphoenolpyruvate => Pyruvate. ATP + Pyruvate <=> ADP + Phosphoenolpyruvate (R00200, EC 2.7.1.40). Catalysed by pyruvate kinase: 100632648, 100633847, 100639129.

## Gluconeogenesis, oxaloacetate => fructose-6P (module M00003, partly present)
(1) Oxaloacetate => Phosphoenolpyruvate. GTP + Oxaloacetate <=> GDP + Phosphoenolpyruvate + CO2 (R00431, EC 4.1.1.32). Catalysed by phosphoenolpyruvate carboxykinase (GTP): 100634531. Alternatively: ITP + Oxaloacetate <=> IDP + Phosphoenolpyruvate + CO2 (R00726, EC 4.1.1.32). Catalysed by phosphoenolpyruvate carboxykinase (GTP): 100634531.
(2) Phosphoenolpyruvate <=> 2-Phospho-D-glycerate. Reaction R00658 (100633963, 100637575), as in step 9 of module M00001.
(3) 2-Phospho-D-glycerate <=> 3-Phospho-D-glycerate. Reaction R01518 (100632232), as in step 8 of module M00001.
(4) 3-Phospho-D-glycerate <=> 3-Phospho-D-glyceroyl phosphate. Reaction R01512 (100638159), as in step 7 of module M00001.
(5) 3-Phospho-D-glyceroyl phosphate <=> D-Glyceraldehyde 3-phosphate. Reaction R01061 or R01063. No gene is listed for this step.
(6) D-Glyceraldehyde 3-phosphate <=> Glycerone phosphate. Reaction R01015 (100631697, 100633223), as in step 5 of module M00001.
(7) Glycerone phosphate + D-Glyceraldehyde 3-phosphate <=> D-Fructose 1,6-bisphosphate. Reaction R01068 (100631718, 100640992), as in step 4 of module M00001.
(8) D-Fructose 1,6-bisphosphate => D-Fructose 6-phosphate. D-Fructose 1,6-bisphosphate + H2O <=> D-Fructose 6-phosphate + Orthophosphate (R00762, EC 3.1.3.11). Catalysed by fructose-1,6-bisphosphatase I: 100638089.

## Further reactions
- alpha-D-Glucose <=> beta-D-Glucose (R01602, EC 5.1.3.3). Catalysed by aldose 1-epimerase: 100638723.
- beta-D-Glucose => beta-D-Glucose 6-phosphate. ATP + beta-D-Glucose <=> ADP + beta-D-Glucose 6-phosphate (R01600, EC 2.7.1.1). Catalysed by hexokinase: 100639704.
- beta-D-Glucose <=> beta-D-Glucose 6-phosphate. beta-D-Glucose + ADP <=> beta-D-Glucose 6-phosphate + AMP (R09086, EC 2.7.1.147). Catalysed by ADP-dependent glucokinase: 100635428, 100640936.
- alpha-D-Glucose 6-phosphate <=> beta-D-Glucose 6-phosphate (R02739, EC 5.1.3.15, 5.3.1.9). Catalysed by glucose-6-phosphate 1-epimerase: 100631933; glucose-6-phosphate isomerase: 100636863.
- alpha-D-Glucose 6-phosphate <=> beta-D-Fructose 6-phosphate (R02740, EC 5.3.1.9). Catalysed by glucose-6-phosphate isomerase: 100636863.
- 2,3-Bisphospho-D-glycerate => 2-Phospho-D-glycerate. 2,3-Bisphospho-D-glycerate + H2O <=> 2-Phospho-D-glycerate + Orthophosphate (R09532, EC 3.1.3.80). Catalysed by multiple inositol-polyphosphate phosphatase / 2,3-bisphosphoglycerate 3-phosphatase: 109582726.
- Acetate => Acetyl-CoA. ATP + Acetate + CoA <=> AMP + Diphosphate + Acetyl-CoA (R00235, EC 6.2.1.1). Catalysed by acetyl-CoA synthetase: 100632115, 100639483.
- Acetaldehyde <=> Acetate. Acetaldehyde + NAD+ + H2O <=> Acetate + NADH + H+ (R00710, EC 1.2.1.3). Catalysed by aldehyde dehydrogenase (NAD+): 100632196, 100635156, 100638181, 100641287, 105312369; aldehyde dehydrogenase family 7 member A1: 100634152, 100639963, 100640016.
- Ethanol <=> Acetaldehyde. Ethanol + NADP+ <=> Acetaldehyde + NADPH + H+ (R00746, EC 1.1.1.2). Catalysed by alcohol dehydrogenase (NADP+): 100632875, 100640350.
- Ethanol <=> Acetaldehyde. Ethanol + NAD+ <=> Acetaldehyde + NADH + H+ (R00754, EC 1.1.1.1). Catalysed by S-(hydroxymethyl)glutathione dehydrogenase / alcohol dehydrogenase: 100641833; alcohol dehydrogenase, propanol-preferring: 100639365.
- D-Glucose 1-phosphate <=> alpha-D-Glucose 6-phosphate (R00959, EC 5.4.2.2). Catalysed by phosphoglucomutase / phosphopentomutase: 100634538, 100639257.

## Other genes on the map
- 100634770: pyruvate dehydrogenase protein X component, mitochondrial-like [K13997]

## Modules complete in this genome
- Pyruvate oxidation, pyruvate => acetyl-CoA (M00307)
